One subsystem of AGORA2 Capnocytophaga sp oral taxon 329 str F0087, a genome-scale metabolic model of Capnocytophaga sp oral taxon 329 str F0087, version 2.01: 6 reactions and 1 gene.

- ATP + Cobinamide + H+ <-> Adenosyl cobinamide + triphosphate(5-) in the cytosol. Cobinamide adenyltransferase (EC 2.5.1.17), no gene assigned.
- Adenosyl cobinamide + ATP -> Adenosyl cobinamide phosphate + ADP + H+ in the cytosol. Adenosyl cobinamide kinase (EC 2.7.1.156), no gene assigned.
- Adenosyl cobinamide phosphate + GTP + H+ -> Adenosine-GDP-cobinamide + Diphosphate in the cytosol. Adenosyl cobinamide phosphate guanyltransferase (EC 2.7.1.156), no gene assigned.
- Adenosine-GDP-cobinamide + N1-(alpha-D-ribosyl)-5,6-dimethylbenzimidazole -> Adenosylcobalamin + GMP + H+ in the cytosol. Adenosylcobalamin 5-phosphate synthase (EC 3.1.3.73), no gene assigned.
- 2 S-Adenosyl-L-methionine + Coproporphyrinogen III -> 2 CO2 + 2 5-Deoxyadenosine + 2 L-methionine + Protoporphyrinogen IX in the cytosol. Oxygen Independent coproporphyrinogen-III oxidase (EC 1.3.99.22), encoded by HMPREF9074_RS08555.
- N1-(5-Phospho-alpha-D-ribosyl)-5,6-dimethylbenzimidazole + H2O -> phosphate + N1-(alpha-D-ribosyl)-5,6-dimethylbenzimidazole in the cytosol. alpha-ribazole 5-phosphate phosphatase (EC 3.1.3.-), no gene assigned.

Subsystem: Vitamin B12 metabolism